Lipid metabolism > fatty acid biosynthesis > citrate shuttle > mitochondrial dicarboxylate transporter
Selaginella moellendorffii, MapMan bin assignment (PLAZA 5.0)

Identifier: 5.1.1.1
Parent bin: Lipid metabolism > fatty acid biosynthesis > citrate shuttle

Genes assigned to this bin (2):
- SMO298G0005
- SMO361G0071
